L-histidine degradation into L-glutamate in Acinetobacter rudis CIP 110305

Class: Amino-acid degradation. Proteins placed by automatic annotation (unreviewed entries).

Sub-pathway: N-formimidoyl-L-glutamate from L-histidine
Step 1 of 3: histidine ammonia-lyase (EC 4.3.1.3). Genes: hutH (F945_01213, S3NBU0)
  L-histidine = trans-urocanate + NH4(+) [RHEA:21232]
Step 2 of 3: urocanate hydratase (EC 4.2.1.49). Genes: hutU (F945_01212, S3N800)
  4-imidazolone-5-propanoate = trans-urocanate + H2O [RHEA:13101]
Step 3 of 3: imidazolonepropionase (EC 3.5.2.7). Genes: hutI (F945_01215, S3N7K1)
  4-imidazolone-5-propanoate + H2O = N-formimidoyl-L-glutamate [RHEA:23660]

Sub-pathway: L-glutamate from N-formimidoyl-L-glutamate (hydrolase route)
Step 1 of 1: formimidoylglutamase (EC 3.5.3.8). Genes: hutG (F945_01216, S3PAW5)
  N-formimidoyl-L-glutamate + H2O = formamide + L-glutamate [RHEA:22492]
